# Fatty acid degradation - Halanaeroarchaeum sp. HSR-CO
KEGG pathway hahs00071
Organism: Halanaeroarchaeum sp. HSR-CO (Prokaryotes > Archaea > Methanobacteriota > Halanaeroarchaeum)
The steps and any description are KEGG's general ones. This genome's genes are matched to them by orthology.
Class: Metabolism > Lipid metabolism

## beta-Oxidation (module M00087, partly present)
1) Palmitoyl-CoA => trans-Hexadec-2-enoyl-CoA. Palmitoyl-CoA + FAD <=> trans-Hexadec-2-enoyl-CoA + FADH2 (R01279, EC 1.3.8.7). Catalysed by acyl-CoA dehydrogenase: caiA (HSRCO_0070), caiA3 (HSRCO_0459).
2) trans-Hexadec-2-enoyl-CoA <=> (S)-3-Hydroxyhexadecanoyl-CoA. Reaction R04738. No gene is listed for this step.
3) (S)-3-Hydroxyhexadecanoyl-CoA <=> 3-Oxopalmitoyl-CoA. Reaction R04737. No gene is listed for this step.
4) 3-Oxopalmitoyl-CoA <=> Tetradecanoyl-CoA + Acetyl-CoA. Tetradecanoyl-CoA + Acetyl-CoA <=> CoA + 3-Oxopalmitoyl-CoA (R03991, EC 2.3.1.16). Catalysed by acetyl-CoA acyltransferase: paaJ3 (HSRCO_2641), paaJ4 (HSRCO_2698).
5) Tetradecanoyl-CoA => trans-Tetradec-2-enoyl-CoA. Tetradecanoyl-CoA + FAD <=> trans-Tetradec-2-enoyl-CoA + FADH2 (R03990, EC 1.3.8.7). Catalysed by acyl-CoA dehydrogenase: caiA, caiA3.
6) trans-Tetradec-2-enoyl-CoA <=> (S)-3-Hydroxytetradecanoyl-CoA. Reaction R04740. No gene is listed for this step.
7) (S)-3-Hydroxytetradecanoyl-CoA <=> 3-Oxotetradecanoyl-CoA. Reaction R04739. No gene is listed for this step.
8) 3-Oxotetradecanoyl-CoA <=> Lauroyl-CoA + Acetyl-CoA. Lauroyl-CoA + Acetyl-CoA <=> CoA + 3-Oxotetradecanoyl-CoA (R03858, EC 2.3.1.16). Catalysed by acetyl-CoA acyltransferase: paaJ3, paaJ4.
9) Lauroyl-CoA => 2-trans-Dodecenoyl-CoA. Lauroyl-CoA + FAD <=> 2-trans-Dodecenoyl-CoA + FADH2 (R03857, EC 1.3.8.7). Catalysed by acyl-CoA dehydrogenase: caiA, caiA3.
10) 2-trans-Dodecenoyl-CoA <=> (S)-3-Hydroxydodecanoyl-CoA. Reaction R04170. No gene is listed for this step.
11) (S)-3-Hydroxydodecanoyl-CoA <=> 3-Oxododecanoyl-CoA. Reaction R04741. No gene is listed for this step.
12) 3-Oxododecanoyl-CoA <=> Decanoyl-CoA + Acetyl-CoA. Decanoyl-CoA + Acetyl-CoA <=> CoA + 3-Oxododecanoyl-CoA (R04742, EC 2.3.1.16). Catalysed by acetyl-CoA acyltransferase: paaJ3, paaJ4.
13) Decanoyl-CoA => trans-Dec-2-enoyl-CoA. Decanoyl-CoA + FAD <=> trans-Dec-2-enoyl-CoA + FADH2 (R04754, EC 1.3.8.7). Catalysed by acyl-CoA dehydrogenase: caiA, caiA3.
14) trans-Dec-2-enoyl-CoA <=> (S)-Hydroxydecanoyl-CoA. Reaction R04744. No gene is listed for this step.
15) (S)-Hydroxydecanoyl-CoA <=> 3-Oxodecanoyl-CoA. Reaction R04743. No gene is listed for this step.
16) 3-Oxodecanoyl-CoA <=> Octanoyl-CoA + Acetyl-CoA. Octanoyl-CoA + Acetyl-CoA <=> CoA + 3-Oxodecanoyl-CoA (R03778, EC 2.3.1.16). Catalysed by acetyl-CoA acyltransferase: paaJ3, paaJ4.
17) Octanoyl-CoA => trans-Oct-2-enoyl-CoA. Octanoyl-CoA + FAD <=> trans-Oct-2-enoyl-CoA + FADH2 (R03777, EC 1.3.8.7). Catalysed by acyl-CoA dehydrogenase: caiA, caiA3.
18) trans-Oct-2-enoyl-CoA <=> (S)-3-Hydroxyoctanoyl-CoA. Reaction R04746. No gene is listed for this step.
19) (S)-3-Hydroxyoctanoyl-CoA <=> 3-Oxooctanoyl-CoA. Reaction R04745. No gene is listed for this step.
20) 3-Oxooctanoyl-CoA <=> Hexanoyl-CoA + Acetyl-CoA. Hexanoyl-CoA + Acetyl-CoA <=> CoA + 3-Oxooctanoyl-CoA (R04747, EC 2.3.1.16). Catalysed by acetyl-CoA acyltransferase: paaJ3, paaJ4.
21) Hexanoyl-CoA => trans-Hex-2-enoyl-CoA. Hexanoyl-CoA + FAD <=> trans-Hex-2-enoyl-CoA + FADH2 (R04751, EC 1.3.8.7). Catalysed by acyl-CoA dehydrogenase: caiA, caiA3.
22) trans-Hex-2-enoyl-CoA <=> (S)-Hydroxyhexanoyl-CoA. Reaction R04749. No gene is listed for this step.
23) (S)-Hydroxyhexanoyl-CoA <=> 3-Oxohexanoyl-CoA. Reaction R04748. No gene is listed for this step.
24) 3-Oxohexanoyl-CoA <=> Butanoyl-CoA + Acetyl-CoA. Acetyl-CoA + Butanoyl-CoA <=> CoA + 3-Oxohexanoyl-CoA (R01177, EC 2.3.1.16, 2.3.1.9). Catalysed by acetyl-CoA C-acetyltransferase: paaJ (HSRCO_1337), paaJ2 (HSRCO_1726); acetyl-CoA acyltransferase: paaJ3, paaJ4.
25) Butanoyl-CoA => Crotonoyl-CoA. Butanoyl-CoA + FAD <=> FADH2 + Crotonoyl-CoA (R01175, EC 1.3.8.7). Catalysed by acyl-CoA dehydrogenase: caiA, caiA3.
26) Crotonoyl-CoA <=> (S)-3-Hydroxybutanoyl-CoA. Reaction R03026. No gene is listed for this step.
27) (S)-3-Hydroxybutanoyl-CoA <=> Acetoacetyl-CoA. Reaction R01975. No gene is listed for this step.
28) Acetoacetyl-CoA <=> Acetyl-CoA. 2 Acetyl-CoA <=> CoA + Acetoacetyl-CoA (R00238, EC 2.3.1.16, 2.3.1.9). Catalysed by acetyl-CoA C-acetyltransferase: paaJ, paaJ2; acetyl-CoA acyltransferase: paaJ3, paaJ4.

## Further reactions
- Hexadecanoic acid <=> Palmitoyl-CoA. ATP + Hexadecanoic acid + CoA <=> AMP + Palmitoyl-CoA + Diphosphate (R01280, EC 6.2.1.3). Catalysed by long-chain-fatty-acid---CoA ligase: faa1 (HSRCO_2643).
- Glutaryl-CoA => Crotonoyl-CoA. Glutaryl-CoA + FAD <=> FADH2 + Crotonoyl-CoA + CO2 (R02487, EC 1.3.8.6). Catalysed by glutaryl-CoA dehydrogenase: caiA8 (HSRCO_2758).
- Primary alcohol <=> Aldehyde. Primary alcohol + NAD+ <=> Aldehyde + NADH + H+ (R00623, EC 1.1.1.1). Catalysed by alcohol dehydrogenase: adhP (HSRCO_0454), adhP4 (HSRCO_2312).

## Compounds on the reference map, across all species
CoA; Acetyl-CoA; Aldehyde; Butanoyl-CoA; Palmitoyl-CoA; Fatty acid; Primary alcohol; Acyl-carrier protein; Hexadecanoic acid; Acetoacetyl-CoA; Reduced rubredoxin; Oxidized rubredoxin; Glutarate; Hexadecanal; Glutaryl-CoA; Long-chain fatty acid; 1-Hexadecanol; Crotonoyl-CoA; (S)-3-Hydroxybutanoyl-CoA; Alkane; Lauroyl-CoA; Octanoyl-CoA; Tetradecanoyl-CoA; L-Palmitoylcarnitine; 2-trans-Dodecenoyl-CoA; omega-Hydroxy fatty acid; (R)-3-Hydroxybutanoyl-CoA; alpha-Hydroxy fatty acid; (S)-3-Hydroxyhexadecanoyl-CoA; 3-Oxopalmitoyl-CoA; (S)-3-Hydroxytetradecanoyl-CoA; 3-Oxotetradecanoyl-CoA; (S)-3-Hydroxydodecanoyl-CoA; 3-Oxododecanoyl-CoA; (S)-Hydroxydecanoyl-CoA; 3-Oxodecanoyl-CoA; (S)-3-Hydroxyoctanoyl-CoA; 3-Oxooctanoyl-CoA; (S)-Hydroxyhexanoyl-CoA; 3-Oxohexanoyl-CoA; Hexanoyl-CoA; trans-Hex-2-enoyl-CoA; trans-Hexadec-2-enoyl-CoA; trans-Tetradec-2-enoyl-CoA; Decanoyl-CoA; trans-Dec-2-enoyl-CoA; trans-Oct-2-enoyl-CoA; trans,cis-Lauro-2,6-dienoyl-CoA; cis,cis-3,6-Dodecadienoyl-CoA; Long-chain acyl-[acyl-carrier protein]

## Modules complete in this genome
- beta-Oxidation, acyl-CoA synthesis (M00086)

## Related pathways
- Citrate cycle (TCA cycle); Fatty acid biosynthesis; Glycerolipid metabolism; Glyoxylate and dicarboxylate metabolism; Butanoate metabolism
